Organism: Geodermatophilus nigrescens. Proteins placed by automatic annotation (unreviewed entries).

Sub-pathway: (S)-allantoin from urate
Step 1 of 3: factor independent urate hydroxylase (EC 1.7.3.3). Genes: SAMN05444351_4049 (A0A1M5Q9K5)
  urate + O2 + H2O = 5-hydroxyisourate + H2O2 [RHEA:21368]

Pathway: urate degradation (purine metabolism) in Geodermatophilus nigrescens.
